Multi-process regulation > calcium-dependent signalling > SnRK2-interacting calcium sensor activities > SRC2-clade calcium sensor
Aegilops tauschii, MapMan bin assignment (PLAZA 5.0)

Identifier: 27.7.3.4
Parent bin: Multi-process regulation > calcium-dependent signalling > SnRK2-interacting calcium sensor activities

Genes assigned to this bin (2):
- AET5Gv20614400
- AET5Gv21053000
